# Arginine biosynthesis - Mangrovimonas sp. YM274
KEGG pathway mang00220
Organism: Mangrovimonas sp. YM274 (Prokaryotes > Bacteria > Bacteroidota > Mangrovimonas)
Derived from the reference map by orthology, which does not show that the pathway is active here.
Class: Metabolism > Amino acid metabolism

Arginine biosynthesis, glutamate => acetylcitrulline => arginine (module M00845, partly present)
(1) L-Glutamate => N-Acetyl-L-glutamate. Reaction R00259. No gene is listed for this step.
(2) N-Acetyl-L-glutamate => N-Acetyl-L-glutamate 5-phosphate. ATP + N-Acetyl-L-glutamate <=> ADP + N-Acetyl-L-glutamate 5-phosphate (R02649, EC 2.7.2.8). Catalysed by acetylglutamate kinase: argB (RBH95_04095).
(3) N-Acetyl-L-glutamate 5-phosphate => N-Acetyl-L-glutamate 5-semialdehyde. N-Acetyl-L-glutamate 5-semialdehyde + Orthophosphate + NADP+ <=> N-Acetyl-L-glutamate 5-phosphate + NADPH + H+ (R03443, EC 1.2.1.38). Catalysed by N-acetyl-gamma-glutamyl-phosphate reductase: argC (RBH95_04075).
(4) N-Acetyl-L-glutamate 5-semialdehyde => N-Acetylornithine. N-Acetylornithine + 2-Oxoglutarate <=> N-Acetyl-L-glutamate 5-semialdehyde + L-Glutamate (R02283, EC 2.6.1.11). Catalysed by acetylornithine/N-succinyldiaminopimelate aminotransferase: RBH95_04085, RBH95_11810.
(5) N-Acetylornithine + Carbamoyl phosphate => N-Acetyl-L-citrulline. Reaction R07245. No gene is listed for this step.
(6) N-Acetyl-L-citrulline => L-Citrulline. N-Acetyl-L-citrulline + H2O <=> Acetate + L-Citrulline (R09107, EC 3.5.1.16). Catalysed by acetylornithine deacetylase: RBH95_04100.
(7) L-Citrulline + L-Aspartate => N-(L-Arginino)succinate. ATP + L-Citrulline + L-Aspartate <=> AMP + Diphosphate + N-(L-Arginino)succinate (R01954, EC 6.3.4.5). Catalysed by argininosuccinate synthase: RBH95_04070.
(8) N-(L-Arginino)succinate => L-Arginine + Fumarate. N-(L-Arginino)succinate <=> Fumarate + L-Arginine (R01086, EC 4.3.2.1). Catalysed by argininosuccinate lyase: argH (RBH95_04105).

Ornithine-ammonia cycle (module M00978, partly present)
(1) Ammonia => L-Glutamine. ATP + L-Glutamate + Ammonia <=> ADP + Orthophosphate + L-Glutamine (R00253, EC 6.3.1.2). Catalysed by glutamine synthetase: RBH95_12265, RBH95_12270.
(2) L-Glutamine => Carbamoyl phosphate. 2 ATP + L-Glutamine + HCO3- + H2O <=> 2 ADP + Orthophosphate + L-Glutamate + Carbamoyl phosphate (R00575, EC 6.3.5.5). Catalysed by carbamoyl-phosphate synthase large subunit: carB (RBH95_06255), RBH95_08895; carbamoyl-phosphate synthase small subunit: carA (RBH95_12595).
(3) Carbamoyl phosphate => L-Citrulline. Reaction R01398. No gene is listed for this step.
(4) L-Citrulline => N-(L-Arginino)succinate. Reaction R01954 (RBH95_04070), as in step 7 of module M00845.
(5) N-(L-Arginino)succinate => L-Arginine. Reaction R01086 (argH), as in step 8 of module M00845.
(6) L-Arginine => CO2 + Ammonia. Reaction R13308. No gene is listed for this step.

Further reactions
  N-Acetylornithine => L-Ornithine. N-Acetylornithine + H2O <=> Acetate + L-Ornithine (R00669, EC 3.5.1.16). Catalysed by acetylornithine deacetylase: RBH95_04100.
  L-Glutamate <=> Ammonia. L-Glutamate + NADP+ + H2O <=> 2-Oxoglutarate + Ammonia + NADPH + H+ (R00248, EC 1.4.1.4). Catalysed by glutamate dehydrogenase (NADP+): gdhA (RBH95_02360).
  L-Glutamine => Ammonia. L-Glutamine + H2O <=> L-Glutamate + Ammonia (R00256, EC 6.3.5.5). Catalysed by carbamoyl-phosphate synthase large subunit: carB, RBH95_08895; carbamoyl-phosphate synthase small subunit: carA.
  2-Oxoglutarate => L-Glutamate. L-Aspartate + 2-Oxoglutarate <=> Oxaloacetate + L-Glutamate (R00355, EC 2.6.1.1). Catalysed by aspartate aminotransferase: RBH95_14495, RBH95_14810.

Compounds on the reference map, across all species
CO2; Ammonia; L-Glutamate; 2-Oxoglutarate; L-Aspartate; L-Arginine; L-Glutamine; L-Ornithine; Urea; Fumarate; Carbamoyl phosphate; L-Citrulline; N-Acetylornithine; N-Acetyl-L-glutamate; Urea-1-carboxylate; N-Acetyl-L-glutamate 5-semialdehyde; N-(L-Arginino)succinate; N-Acetyl-L-glutamate 5-phosphate; N-Acetyl-L-citrulline; LysW-L-glutamate; LysW-L-glutamyl 5-phosphate; LysW-L-glutamate 5-semialdehyde; LysW-L-ornithine

Related pathways
  Citrate cycle (TCA cycle); Pyrimidine metabolism; Alanine, aspartate and glutamate metabolism; Arginine and proline metabolism; D-Amino acid metabolism; Nitrogen metabolism
